DTDP-L-rhamnose biosynthesis in Hydrogenophilus thermoluteolus

Class: Carbohydrate biosynthesis. Proteins placed by automatic annotation (unreviewed entries).

Member: dTDP-4-dehydrorhamnose 3,5-epimerase (EC 5.1.3.13). Genes: rmlB (HPTL_0796, A0A2Z6DX55)
  dTDP-4-dehydro-6-deoxy-alpha-D-glucose = dTDP-4-dehydro-beta-L-rhamnose [RHEA:16969]
Member: dTDP-4-dehydrorhamnose reductase (EC 1.1.1.133). Genes: rmlA (HPTL_0794, A0A2Z6DXD2)
  dTDP-beta-L-rhamnose + NADP(+) = dTDP-4-dehydro-beta-L-rhamnose + NADPH + H(+) [RHEA:21796]
